Spermidine biosynthesis in Thermofilum adornatum

Class: Amine and polyamine biosynthesis. Proteins placed by automatic annotation (unreviewed entries).

Sub-pathway: spermidine from putrescine
Step 1 of 1: spermidine synthase (EC 2.5.1.16); thermospermine synthase (EC 2.5.1.79). Genes: speE (N186_01520, S5Z5Z0), speE (N186_00095, S6A4R9)
  S-adenosyl 3-(methylsulfanyl)propylamine + putrescine = S-methyl-5'-thioadenosine + spermidine + H(+) [RHEA:12721]
  S-adenosyl 3-(methylsulfanyl)propylamine + spermidine = thermospermine + S-methyl-5'-thioadenosine + H(+) [RHEA:30515]
